Pathway: Lysine degradation - Rathayibacter festucae
KEGG pathway rfs00310
Organism: Rathayibacter festucae (Prokaryotes > Bacteria > Actinomycetota > Rathayibacter)
The steps and any description are KEGG's general ones. This genome's genes are matched to them by orthology.
Class: Metabolism > Amino acid metabolism

Reactions:
* 5-Aminopentanoate <=> 5-Oxopentanoate. 5-Aminopentanoate + 2-Oxoglutarate <=> 5-Oxopentanoate + L-Glutamate (R02274, EC 2.6.1.48). Catalysed by 4-aminobutyrate aminotransferase / (S)-3-amino-2-methylpropionate transaminase / 5-aminovalerate transaminase: gabT (C1I64_03445), C1I64_03460.
* 5-Oxopentanoate <=> Glutarate. 5-Oxopentanoate + NAD+ + H2O <=> Glutarate + NADH + H+ (R02401, EC 1.2.1.20). Catalysed by succinate-semialdehyde dehydrogenase / glutarate-semialdehyde dehydrogenase: C1I64_11325, C1I64_19215.
* Glutaryl-CoA => Crotonoyl-CoA. Glutaryl-CoA + Electron-transferring flavoprotein <=> Crotonoyl-CoA + Reduced electron-transferring flavoprotein + CO2 (R02488, EC 1.3.8.6). Catalysed by glutaryl-CoA dehydrogenase: C1I64_02460.
* (S)-3-Hydroxybutanoyl-CoA <=> Acetoacetyl-CoA. (S)-3-Hydroxybutanoyl-CoA + NAD+ <=> Acetoacetyl-CoA + NADH + H+ (R01975, EC 1.1.1.35). Catalysed by 3-hydroxyacyl-CoA dehydrogenase: C1I64_07955.
* Acetoacetyl-CoA => Acetyl-CoA. 2 Acetyl-CoA <=> CoA + Acetoacetyl-CoA (R00238, EC 2.3.1.9). Catalysed by acetyl-CoA C-acetyltransferase: C1I64_01940.
* Enzyme N6-(dihydrolipoyl)lysine => Enzyme N6-(lipoyl)lysine. Enzyme N6-(dihydrolipoyl)lysine + NAD+ <=> Enzyme N6-(lipoyl)lysine + NADH + H+ (R07618, EC 1.8.1.4). Catalysed by dihydrolipoyl dehydrogenase: lpdA (C1I64_05590), lpdA (C1I64_15755).
